Pathway: Selenocompound metabolism - Pukyongiella litopenaei
KEGG pathway thas00450
Organism: Pukyongiella litopenaei (Prokaryotes > Bacteria > Alphaproteobacteria > Pukyongiella)
Derived from the reference map by orthology, which does not show that the pathway is active here.
Class: Metabolism > Metabolism of other amino acids

Reactions
- L-Selenocysteine => L-Alanine + Hydrogen selenide. L-Selenocysteine + Reduced acceptor <=> Hydrogen selenide + L-Alanine + Acceptor (R03599, EC 4.4.1.16). Catalysed by cysteine desulfurase / selenocysteine lyase: C6Y53_16895.
- Hydrogen selenide => Selenophosphoric acid. ATP + Hydrogen selenide + H2O <=> AMP + Selenophosphoric acid + Orthophosphate (R03595, EC 2.7.9.3). Catalysed by selenide, water dikinase: selD (C6Y53_13470).
- Selenate => Adenylyl selenate. ATP + Selenate <=> Diphosphate + Adenylyl selenate (R04929, EC 2.7.7.4). Catalysed by sulfate adenylyltransferase: C6Y53_12805.
- L-Selenocystathionine => Selenohomocysteine. L-Selenocystathionine + H2O <=> Selenohomocysteine + Ammonia + Pyruvate (R04941, EC 4.4.1.13). Catalysed by cysteine-S-conjugate beta-lyase: C6Y53_03355.
- Selenohomocysteine => L-Selenomethionine. Selenohomocysteine + 5-Methyltetrahydropteroyltri-L-glutamate <=> L-Selenomethionine + Tetrahydropteroyltri-L-glutamate (R09365, EC 2.1.1.13). Catalysed by 5-methyltetrahydrofolate--homocysteine methyltransferase: bmt (C6Y53_01880), C6Y53_16800.
- L-Selenomethionine => Selenomethionyl-tRNA(Met). ATP + L-Selenomethionine + tRNA(Met) <=> AMP + Diphosphate + Selenomethionyl-tRNA(Met) (R04773, EC 6.1.1.10). Catalysed by methionyl-tRNA synthetase: C6Y53_04575.
- Selenite => Hydrogen selenide. Hydrogen selenide + 3 NADP+ + 3 H2O <=> Selenite + 3 NADPH + 5 H+ (R03596, EC 1.8.1.9). Catalysed by thioredoxin reductase (NADPH): trxB (C6Y53_12810).
- Methylselenic acid => Methaneselenol. 2 NADPH + 2 H+ + Methylselenic acid <=> 2 NADP+ + 2 H2O + Methaneselenol (R09372, EC 1.8.1.9). Catalysed by thioredoxin reductase (NADPH): trxB.
